Organism: Mycobacterium lehmannii. Proteins placed by automatic annotation (unreviewed entries).

Member: phosphatidylglycerol--prolipoprotein diacylglyceryl transferase (EC 2.5.1.145). Genes: lgt (AU192_03875, A0A101A8U1)
  L-cysteinyl-[prolipoprotein] + a 1,2-diacyl-sn-glycero-3-phospho-(1'-sn-glycerol) = an S-1,2-diacyl-sn-glyceryl-L-cysteinyl-[prolipoprotein] + sn-glycerol 1-phosphate + H(+) [RHEA:56712]

Pathway: lipoprotein biosynthesis (diacylglyceryl transfer) (protein modification) in Mycobacterium lehmannii.
